Organism: Magnolia biondii
Source: MapMan bin assignment (PLAZA 5.0)

Genes assigned to this bin (7):
MBI02_g05662_MAGBIO, MBI07_g09545_MAGBIO, MBI04_g40114_MAGBIO, MBI18_g03853_MAGBIO, MBI04_g08706_MAGBIO, MBI01_g32848_MAGBIO, MBI01_g37814_MAGBIO

MapMan bin: Cell wall organisation > cellulose > cellulose synthase complex (CSC) > CSC components > cellulose synthase (CesA)
Identifier: 21.1.1.1.1
Parent bin: Cell wall organisation > cellulose > cellulose synthase complex (CSC) > CSC components
